UDP-alpha-D-xylose biosynthesis in Drosophila kikkawai

Class: Nucleotide-sugar biosynthesis. Proteins placed by automatic annotation (unreviewed entries).

Sub-pathway: UDP-alpha-D-xylose from UDP-alpha-D-glucuronate
Step 1 of 1: UDP-glucuronate decarboxylase (EC 4.1.1.35). Genes: Uxs (A0A6P4I3G0)
  UDP-alpha-D-glucuronate + H(+) = UDP-alpha-D-xylose + CO2 [RHEA:23916]
